Organism: Paralcaligenes ureilyticus. Proteins placed by automatic annotation (unreviewed entries).

Sub-pathway: N(2)-acetyl-L-ornithine from L-glutamate
Step 1 of 4: amino-acid N-acetyltransferase (EC 2.3.1.1). Genes: argA (EDC26_111111, A0A4R3LWE4)
  L-glutamate + acetyl-CoA = N-acetyl-L-glutamate + CoA + H(+) [RHEA:24292]
Step 1 of 4: amino-acid N-acetyltransferase (EC 2.3.1.1); glutamate N-acetyltransferase (EC 2.3.1.35). Genes: argJ (EDC26_1248, A0A4R3LM94)
  L-glutamate + acetyl-CoA = N-acetyl-L-glutamate + CoA + H(+) [RHEA:24292]
  N(2)-acetyl-L-ornithine + L-glutamate = N-acetyl-L-glutamate + L-ornithine [RHEA:15349]
Step 2 of 4: acetylglutamate kinase (EC 2.7.2.8). Genes: argB (EDC26_101459, A0A4R3MCD5)
  N-acetyl-L-glutamate + ATP = N-acetyl-L-glutamyl 5-phosphate + ADP [RHEA:14629]
Step 3 of 4: N-acetyl-gamma-glutamyl-phosphate reductase (EC 1.2.1.38). Genes: argC (EDC26_104308, A0A4V2UYX8)
  N-acetyl-L-glutamate 5-semialdehyde + phosphate + NADP(+) = N-acetyl-L-glutamyl 5-phosphate + NADPH + H(+) [RHEA:21588]
Step 4 of 4: acetylornithine transaminase (EC 2.6.1.11). Genes: argD (EDC26_10933, A0A4R3M3K2)
  N(2)-acetyl-L-ornithine + 2-oxoglutarate = N-acetyl-L-glutamate 5-semialdehyde + L-glutamate [RHEA:18049]

Sub-pathway: carbamoyl phosphate from bicarbonate
Step 1 of 1: carbamoyl-phosphate synthase (glutamine-hydrolyzing) (EC 6.3.5.5). Genes: carA (EDC26_103149, A0A4R3M841)
  hydrogencarbonate + L-glutamine + 2 ATP + H2O = carbamoyl phosphate + L-glutamate + 2 ADP + phosphate + 2 H(+) [RHEA:18633]
  L-glutamine + H2O = L-glutamate + NH4(+) [RHEA:15889]
Step 1 of 1: carbamoyl-phosphate synthase (glutamine-hydrolyzing) (EC 6.3.5.5); carbamoyl-phosphate synthase (ammonia) (EC 6.3.4.16). Genes: carB (EDC26_103150, A0A4R3M7R0)
  hydrogencarbonate + L-glutamine + 2 ATP + H2O = carbamoyl phosphate + L-glutamate + 2 ADP + phosphate + 2 H(+) [RHEA:18633]
  hydrogencarbonate + NH4(+) + 2 ATP = carbamoyl phosphate + 2 ADP + phosphate + 2 H(+) [RHEA:18029]

Sub-pathway: L-arginine from L-ornithine and carbamoyl phosphate
Step 1 of 3: ornithine carbamoyltransferase (EC 2.1.3.3). Genes: EDC26_1293 (A0A4R3LLT7)
  carbamoyl phosphate + L-ornithine = L-citrulline + phosphate + H(+) [RHEA:19513]
Step 2 of 3: argininosuccinate synthase (EC 6.3.4.5). Genes: argG (EDC26_102358, A0A4R3M9X8)
  L-citrulline + L-aspartate + ATP = 2-(N(omega)-L-arginino)succinate + AMP + diphosphate + H(+) [RHEA:10932]
Step 3 of 3: argininosuccinate lyase (EC 4.3.2.1). Genes: argH (EDC26_12312, A0A4R3LMR4), EDC26_10764 (A0A4R3M428)
  2-(N(omega)-L-arginino)succinate = fumarate + L-arginine [RHEA:24020]

Pathway: L-arginine biosynthesis (amino-acid biosynthesis) in Paralcaligenes ureilyticus.
